A KEGG organism pathway
Organism: Mycoplasma leachii PG50 (Prokaryotes > Bacteria > Mycoplasmatota > Mycoplasma)
The steps and any description are KEGG's general ones. This genome's genes are matched to them by orthology.

Genes
- MSB_A0480: 5-formyltetrahydrofolate cyclo-ligase [K01934; EC 6.3.3.2]
- glyA (MSB_A0124): glycine hydroxymethyltransferase [K00600; EC 2.1.2.1]

The pathway described above: Folate transport and metabolism - Mycoplasma leachii PG50
KEGG pathway mlc04981
Class: Organismal Systems > Digestive system
